A KEGG organism pathway
Organism: Pseudomonas bubulae (Prokaryotes > Bacteria > other Gammaproteobacteria > Pseudomonas)
Genes are placed on KEGG's reference pathway by orthology. The organism may not use every step.
Only part of this genome's gene assignments is listed here.

Interactions and regulation (reference wiring, genes placed by orthology):
* pfkB is linked to beta-D-Fructose 1,6-bisphosphate (relation type not given).
* Nitrogen is linked to ptsN (relation type not given).
* alpha,alpha-Trehalose is linked to treP (relation type not given).
* treP is linked to alpha,alpha'-Trehalose 6-phosphate (relation type not given).

Genes:
* pfkB (V6B39_08000): 1-phosphofructokinase [K00882; EC 2.7.1.56]
* ptsN (V6B39_22900): nitrogen PTS system EIIA component [K02806; EC 2.7.1.-]
* treP (V6B39_08925): trehalose PTS system EIIBC or EIIBCA component [K02819; EC 2.7.1.201]
* ptsP (V6B39_04395): phosphotransferase system, enzyme I, PtsP [K08484; EC 2.7.3.9]
* ptsP (V6B39_07995): multiphosphoryl transfer protein [K23993; EC 2.7.3.9, 2.7.1.202]
* ptsP (V6B39_08940): multiphosphoryl transfer protein [K23993; EC 2.7.3.9, 2.7.1.202]

The pathway described above: Phosphotransferase system (PTS) - Pseudomonas bubulae
KEGG pathway pbub02060
Class: Environmental Information Processing > Membrane transport
